# Coenzyme metabolism > iron-sulfur cluster assembly machinery > mitochondrial ISC system > export machinery > transport protein (ATM)

Organism: Beta vulgaris
Source: MapMan bin assignment (PLAZA 5.0)

Genes assigned to this bin (1):
- EL10Ac8g19280

Identifier: 7.11.2.3.1
Parent bin: Coenzyme metabolism > iron-sulfur cluster assembly machinery > mitochondrial ISC system > export machinery
